Other glycan degradation - Burkholderia oklahomensis EO147
KEGG pathway bok00511
Organism: Burkholderia oklahomensis EO147 (Prokaryotes > Bacteria > Betaproteobacteria > Burkholderia)
Genes are placed on KEGG's reference pathway by orthology. The organism may not use every step.
Class: Metabolism > Glycan biosynthesis and metabolism

Genes:
  chb (DM82_3714): chitobiase [K12373; EC 3.2.1.52]
  DM82_365: glycosyl hydrolase family 20, catalytic domain protein [K12373; EC 3.2.1.52]
  DM82_37: putative beta-mannosidase [K01192; EC 3.2.1.25]
